MapMan bin: Nutrient uptake > metal homeostasis > copper > regulation > copper homeostasis regulator (SPL7)
Species: Quercus lobata
Database: MapMan bin assignment (PLAZA 5.0)
Identifier: 25.4.3.1.1
Parent bin: Nutrient uptake > metal homeostasis > copper > regulation

Genes assigned to this bin (1):
- QL06p006708
